Organism: Chryseobacterium arachidis. Proteins placed by automatic annotation (unreviewed entries).

Sub-pathway: XMP from IMP
Step 1 of 1: IMP dehydrogenase (EC 1.1.1.205). Genes: guaB (SAMN05443633_11324, A0A1M5IP40)
  IMP + NAD(+) + H2O = XMP + NADH + H(+) [RHEA:11708]

Pathway: XMP biosynthesis via de novo pathway (purine metabolism) in Chryseobacterium arachidis.
